N-acetylneuraminate degradation in Opisthocomus hoazin

Class: Amino-sugar metabolism. Proteins placed by automatic annotation (unreviewed entries).

Sub-pathway: D-fructose 6-phosphate from N-acetylneuraminate
Step 4 of 5: N-acetylglucosamine-6-phosphate deacetylase (EC 3.5.1.25). Genes: N306_07231 (A0A091WH03)
  N-acetyl-D-glucosamine 6-phosphate + H2O = D-glucosamine 6-phosphate + acetate [RHEA:22936]
